Pathway: Phosphotransferase system (PTS) - Pseudodesulfovibrio methanolicus
KEGG pathway pmen02060
Organism: Pseudodesulfovibrio methanolicus (Prokaryotes > Bacteria > Thermodesulfobacteriota > Pseudodesulfovibrio)
Projected from a reference pathway through KEGG orthologs, so not all of it need apply to this organism.
Only part of this genome's gene assignments is listed here.
Class: Environmental Information Processing > Membrane transport

[Interactions and regulation (reference wiring, genes placed by orthology)]
* D-Mannose is linked to V8V93_12505 [manXa] (relation type not given).
* V8V93_12505 [manXa] is linked to D-Mannose 6-phosphate (relation type not given).

[Genes]
* V8V93_12505: PTS sugar transporter subunit IIA [K02793; EC 2.7.1.191]
* ptsP (V8V93_00220): phosphoenolpyruvate-protein phosphotransferase (PTS system enzyme I) [K08483; EC 2.7.3.9]
